16S rRNA modification in Aggregatimonas sangjinii F202Z8

Genome GCF_005943945.1 (Bacteroidota); 10 of 16 orthologous groups present.

- RsmA, 16S rRNA A1518 and A1519 N6-dimethyltransferase RsmA/KsgA/DIM1 (COG0030; EC 2.1.1.182): FGM00_RS15195 (WP_138853728.1, 289 aa)
  adenosine(1518)/adenosine(1519) in 16S rRNA + 4 S-adenosyl-L-methionine = N(6)-dimethyladenosine(1518)/N(6)-dimethyladenosine(1519) in 16S rRNA + 4 S-adenosyl-L-homocysteine + 4 H(+)
- RsmB, 16S rRNA C967 or C1407 C5-methylase, RsmB/RsmF family (COG0144; EC 2.1.1.176): FGM00_RS09730 (WP_138852724.1, 405 aa)
  cytidine(967) in 16S rRNA + S-adenosyl-L-methionine = 5-methylcytidine(967) in 16S rRNA + S-adenosyl-L-homocysteine + H(+)
- RsmD, 16S rRNA G966 N2-methylase RsmD (COG0742; EC 2.1.1.171): FGM00_RS04435 (WP_138851747.1, 182 aa)
  guanosine(966) in 16S rRNA + S-adenosyl-L-methionine = N(2)-methylguanosine(966) in 16S rRNA + S-adenosyl-L-homocysteine + H(+)
- RsmE, 16S rRNA U1498 N3-methylase RsmE (COG1385; EC 2.1.1.193): FGM00_RS05815 (WP_138851991.1, 235 aa)
  uridine(1498) in 16S rRNA + S-adenosyl-L-methionine = N(3)-methyluridine(1498) in 16S rRNA + S-adenosyl-L-homocysteine + H(+)
- RsmG, 16S rRNA G527 N7-methylase RsmG (COG0357; EC 2.1.1.170): FGM00_RS02905 (WP_138851466.1, 211 aa)
  guanosine(527) in 16S rRNA + S-adenosyl-L-methionine = N(7)-methylguanosine(527) in 16S rRNA + S-adenosyl-L-homocysteine
- RmsH, 16S rRNA C1402 N4-methylase RsmH (COG0275; EC 2.1.1.199): FGM00_RS02520 (WP_236262993.1, 301 aa)
  cytidine(1402) in 16S rRNA + S-adenosyl-L-methionine = N(4)-methylcytidine(1402) in 16S rRNA + S-adenosyl-L-homocysteine + H(+)
- RsmI, 16S rRNA C1402 (ribose-2'-O) methylase RsmI (COG0313; EC 2.1.1.198): FGM00_RS09240 (WP_138852631.1, 245 aa), FGM00_RS18565 (WP_138854356.1, 223 aa)
  cytidine(1402) in 16S rRNA + S-adenosyl-L-methionine = 2'-O-methylcytidine(1402) in 16S rRNA + S-adenosyl-L-homocysteine + H(+)
- RimM, 16S rRNA maturation factor RimM (COG0806): FGM00_RS14990 (WP_138853689.1, 175 aa)
- RsuA, 16S rRNA U516 or 23S rRNA U2605 pseudouridylate synthase RsuA (COG1187; EC 5.4.99.19): FGM00_RS00420 (WP_138851013.1, 280 aa), FGM00_RS11540 (WP_138853053.1, 244 aa)
  uridine(516) in 16S rRNA = pseudouridine(516) in 16S rRNA
- YbeY, 16S rRNA maturation RNase YbeY (COG0319): FGM00_RS17830 (WP_138854220.1, 139 aa)
Not found in this genome: RsmC (COG2813), IMP4 (COG2136), Nop10 (COG2260), Tsr3 (COG2042), GAR1 (COG3277), RlmE (COG0293)
